D-ribose degradation in Paracoccus subflavus

Class: Carbohydrate metabolism. Proteins placed by automatic annotation (unreviewed entries).

Sub-pathway: D-ribose 5-phosphate from beta-D-ribopyranose
Step 1 of 2: D-ribose pyranase (EC 5.4.99.62). Genes: rbsD (EYE42_06035, A0A4Q9G8W3)
  beta-D-ribopyranose = beta-D-ribofuranose [RHEA:25432]
Step 2 of 2: ribokinase (EC 2.7.1.15). Genes: rbsK (EYE42_08775, A0A4Q9G0J2)
  D-ribose + ATP = D-ribose 5-phosphate + ADP + H(+) [RHEA:13697]
